Organism: Homo sapiens
Evidence: text mining, prediction, high-throughput screens or automatic expansion of pathway diagrams; not curated as such by hand

Text-mined or predicted regulation:
- Transcription factors without a cited paper, each regulates transcription of [this gene product]: ARID3A, BACH1, FOXK2, HBP1, MYBL2, NFE2L2, RFX1, RXRA, TEAD2, TGIF2, ZHX2, ZNF318 [ReMap, DoRothEA confidence D]; ATF4 [HOCOMOCO, JASPAR, ReMap, DoRothEA confidence C]; CEBPA, CTCF, EGR1, ETS1, FOS, FOXA1, FOXP1, GATA2, GATA3, HIF1A, STAT1 [PAZAR, DoRothEA confidence D]; E2F1, HNF4A, TFAP2C [HOCOMOCO, PAZAR, DoRothEA confidence C]; E2F4 [ARACNe-GTEx, HOCOMOCO, JASPAR, PAZAR, DoRothEA confidence B]; ETV4, MBD1 [ARACNe-GTEx, ReMap, DoRothEA confidence C]; MITF [PAZAR, ReMap, DoRothEA confidence B]; SOX13 [JASPAR, ReMap, DoRothEA confidence C]

Target: TTLL4
Identifier: Q14679
Protein name: Tubulin monoglutamylase TTLL4